LPS lipid A biosynthesis in Glutamicibacter uratoxydans

Class: Bacterial outer membrane biogenesis. Proteins placed by automatic annotation (unreviewed entries).

Member: UDP-N-acetylglucosamine diphosphorylase (EC 2.7.7.23); glucosamine-1-phosphate N-acetyltransferase (EC 2.3.1.157). Genes: glmU (AUR04nite_22780, A0A4Y4DP97)
  N-acetyl-alpha-D-glucosamine 1-phosphate + UTP + H(+) = UDP-N-acetyl-alpha-D-glucosamine + diphosphate [RHEA:13509]
  alpha-D-glucosamine 1-phosphate + acetyl-CoA = N-acetyl-alpha-D-glucosamine 1-phosphate + CoA + H(+) [RHEA:13725]
